One subsystem of EMBL GEMs Actinomadura latina NBRC 106108, a genome-scale metabolic model of Actinomadura latina NBRC 106108: 110 reactions and 21 genes.
The model file names no subsystems; reactions are grouped by the subsystem or pathway that their identifiers have in BiGG, VMH, KEGG or MetaCyc, so a group may be only a fragment of its pathway.

- Dodecanoyl-ACP (n-C12:0ACP) + H+ + Phosphate → Acyl carrier protein + Dodecanoly-phosphate (n-C12:0) in the cytosol. Acyl-(acyl carrier protein):phosphate acyltransferase (C12:0), encoded by WP_083947082.1.
- Dodecanoly-phosphate (n-C12:0) + Glycerol 3-phosphate → 1-dodecanoyl-sn-glycerol 3-phosphate + H+ + Phosphate in the cytosol. Acyl-phosphate:glycerol-3-phosphate acyltransferase (C12:0), encoded by WP_067635925.1.
- 1-dodecanoyl-sn-glycerol 3-phosphate + Dodecanoyl-ACP (n-C12:0ACP) → Acyl carrier protein + 1,2-didodecanoyl-sn-glycerol 3-phosphate in the cytosol. 1-tetradecanoyl-sn-glycerol 3-phosphate O-acyltransferase (n-C12:0) (EC 2.3.1.51), no gene assigned.
- CTP + H+ + 1,2-didodecanoyl-sn-glycerol 3-phosphate → CDP-1,2-didodecanoylglycerol + Diphosphate in the cytosol. CDP-diacylglycerol synthetase (n-C12:0) (EC 2.7.7.41), encoded by WP_083946352.1.
- CDP-1,2-didodecanoylglycerol + Glycerol 3-phosphate → CMP + H+ + Phosphatidylglycerophosphate (didodecanoyl, n-C12:0) in the cytosol. Phosphatidylglycerol synthase (n-C12:0) (EC 2.7.8.5), no gene assigned.
- H2O + Phosphatidylglycerophosphate (didodecanoyl, n-C12:0) → Phosphatidylglycerol (didodecanoyl, n-C12:0) + Phosphate in the cytosol. Phosphatidylglycerol phosphate phosphatase (n-C14:0) (EC 3.1.3.27), no gene assigned.
- Dodecanoly-phosphate (n-C12:0) + H2O → Dodecanoate (n-C12:0) + 2 H+ + Phosphate in the cytosol. Acylphosphatase (C12:0), encoded by WP_067632612.1.
- 2-Acyl-sn-glycero-3-phosphoethanolamine (n-C12:0) + ATP + Dodecanoate (n-C12:0) → AMP + Phosphatidylethanolamine (didodecanoyl, n-C12:0) + Diphosphate in the cytosol. 2-acyl-glycerophospho-ethanolamine acyltransferase (n-C12:0), no gene assigned.
- H+ + Myristoyl-ACP (n-C14:0ACP) + Phosphate → Acyl carrier protein + Tetradecanoyl-phosphate (n-C14:0) in the cytosol. Acyl-(acyl carrier protein):phosphate acyltransferase (C14:0), encoded by WP_083947082.1.
- Glycerol 3-phosphate + Tetradecanoyl-phosphate (n-C14:0) → 1-tetradecanoyl-sn-glycerol 3-phosphate + H+ + Phosphate in the cytosol. Acyl-phosphate:glycerol-3-phosphate acyltransferase (C14:0), encoded by WP_067635925.1.
- 1-tetradecanoyl-sn-glycerol 3-phosphate + Myristoyl-ACP (n-C14:0ACP) → Acyl carrier protein + 1,2-ditetradecanoyl-sn-glycerol 3-phosphate in the cytosol. 1-tetradecanoyl-sn-glycerol 3-phosphate O-acyltransferase (n-C14:0) (EC 2.3.1.51), no gene assigned.
- CTP + H+ + 1,2-ditetradecanoyl-sn-glycerol 3-phosphate → CDP-1,2-ditetradecanoylglycerol + Diphosphate in the cytosol. CDP-diacylglycerol synthetase (n-C14:0) (EC 2.7.7.41), encoded by WP_083946352.1.
- CDP-1,2-ditetradecanoylglycerol + Glycerol 3-phosphate → CMP + H+ + Phosphatidylglycerophosphate (ditetradecanoyl, n-C14:0) in the cytosol. Phosphatidylglycerol synthase (n-C14:0), no gene assigned.
- H2O + Phosphatidylglycerophosphate (ditetradecanoyl, n-C14:0) → Phosphatidylglycerol (ditetradecanoyl, n-C14:0) + Phosphate in the cytosol. Phosphatidylglycerol phosphate phosphatase (n-C14:0), no gene assigned.
- H2O + Tetradecanoyl-phosphate (n-C14:0) → 2 H+ + Phosphate + Tetradecanoate (n-C14:0) in the cytosol. Acylphosphatase (C14:0), encoded by WP_067632612.1.
- 2-Acyl-sn-glycero-3-phosphoethanolamine (n-C14:0) + ATP + Tetradecanoate (n-C14:0) → AMP + Phosphatidylethanolamine (ditetradecanoyl, n-C14:0) + Diphosphate in the cytosol. 2-acyl-glycerophospho-ethanolamine acyltransferase (n-C14:0), no gene assigned.
- H+ + Phosphate + Cis-tetradec-7-enoyl-[acyl-carrier protein] (n-C14:1) → Acyl carrier protein + Tetradecanoyl-phosphate (n-C14:1) in the cytosol. Acyl-(acyl carrier protein):phosphate acyltransferase (C14:1), encoded by WP_083947082.1.
- H2O + Tetradecanoyl-phosphate (n-C14:1) → 2 H+ + Phosphate + Tetradecenoate (n-C14:1) in the cytosol. Acylphosphatase (C14:1), encoded by WP_067632612.1.
- 2-Acyl-sn-glycero-3-phosphoethanolamine (n-C14:1) + ATP + Tetradecenoate (n-C14:1) → AMP + Phosphatidylethanolamine (ditetradec-7-enoyl, n-C14:1) + Diphosphate in the cytosol. 2-acyl-glycerophospho-ethanolamine acyltransferase (n-C14:1), no gene assigned.
- 2-Acyl-sn-glycero-3-phosphoglycerol (n-C14:1) + ATP + Tetradecenoate (n-C14:1) → AMP + Phosphatidylglycerol (ditetradec-7-enoyl, n-C14:1) + Diphosphate in the cytosol. 2-acyl-glycerophospho-glycerol acyltransferase (n-C14:1), no gene assigned.
- H+ + Palmitoyl-ACP (n-C16:0ACP) + Phosphate → Acyl carrier protein + Hexadecanoyl-phosphate (n-C16:0) in the cytosol. Acyl-(acyl carrier protein):phosphate acyltransferase (C16:0), encoded by WP_083947082.1.
- Glycerol 3-phosphate + Hexadecanoyl-phosphate (n-C16:0) → 1-hexadecanoyl-sn-glycerol 3-phosphate + H+ + Phosphate in the cytosol. Acyl-phosphate:glycerol-3-phosphate acyltransferase (C16:0), encoded by WP_067635925.1.
- 1-hexadecanoyl-sn-glycerol 3-phosphate + Palmitoyl-ACP (n-C16:0ACP) → Acyl carrier protein + 1,2-dihexadecanoyl-sn-glycerol 3-phosphate in the cytosol. 1-hexadecanoyl-sn-glycerol 3-phosphate O-acyltransferase (n-C16:0) (EC 2.3.1.51), encoded by WP_083946328.1.
- CTP + H+ + 1,2-dihexadecanoyl-sn-glycerol 3-phosphate → CDP-1,2-dihexadecanoylglycerol + Diphosphate in the cytosol. CDP-diacylglycerol synthetase (n-C16:0) (EC 2.7.7.41), encoded by WP_083946352.1 or WP_083946373.1.
- CDP-1,2-dihexadecanoylglycerol + Glycerol 3-phosphate → CMP + H+ + Phosphatidylglycerophosphate (dihexadecanoyl, n-C16:0) in the cytosol. Phosphatidylglycerol synthase (n-C16:0) (EC 2.7.8.5), encoded by WP_067631915.1 or WP_083947130.1.
- H2O + Phosphatidylglycerophosphate (dihexadecanoyl, n-C16:0) → Phosphatidylglycerol (dihexadecanoyl, n-C16:0) + Phosphate in the cytosol. Phosphatidylglycerol phosphate phosphatase (n-C16:0) (EC 3.1.3.27), no gene assigned.
- CDP-1,2-dihexadecanoylglycerol + L-Serine → CMP + H+ + Phosphatidylserine (dihexadecanoyl, n-C16:0) in the cytosol. Phosphatidylserine syntase (n-C16:0) (EC 2.7.8.8), no gene assigned.
- H+ + Phosphatidylserine (dihexadecanoyl, n-C16:0) → CO2 + Phosphatidylethanolamine (dihexadecanoyl, n-C16:0) in the cytosol. Phosphatidylserine decarboxylase (n-C16:0) (EC 4.1.1.65), no gene assigned.
- H2O + 1,2-dihexadecanoyl-sn-glycerol 3-phosphate → 1,2-Diacyl-sn-glycerol (dihexadecanoyl, n-C16:0) + Phosphate in the cytosol. Phosphatidate phosphatase (n-C16:0) (EC 3.1.3.4), encoded by WP_067628288.1.
- 1,2-Diacyl-sn-glycerol (dihexadecanoyl, n-C16:0) + ATP → ADP + H+ + 1,2-dihexadecanoyl-sn-glycerol 3-phosphate in the cytosol. Diacylglycerol kinase (n-C16:0) (EC 2.7.1.107), encoded by WP_067633767.1 or WP_067635013.1.
- H2O + Hexadecanoyl-phosphate (n-C16:0) → 2 H+ + Hexadecanoate (n-C16:0) + Phosphate in the cytosol. Acylphosphatase (C16:0), encoded by WP_067632612.1.
- H+ + Cis-hexadec-9-enoyl-[acyl-carrier protein] (n-C16:1) + Phosphate → Acyl carrier protein + Hexadecanoyl-phosphate (n-C16:1) in the cytosol. Acyl-(acyl carrier protein):phosphate acyltransferase (C16:1), encoded by WP_083947082.1.
- Glycerol 3-phosphate + Hexadecanoyl-phosphate (n-C16:1) → 1-hexadec-9-enoyl-sn-glycerol 3-phosphate + H+ + Phosphate in the cytosol. Acyl-phosphate:glycerol-3-phosphate acyltransferase (C16:1), encoded by WP_067635925.1.
- 1-hexadec-9-enoyl-sn-glycerol 3-phosphate + Cis-hexadec-9-enoyl-[acyl-carrier protein] (n-C16:1) → Acyl carrier protein + 1,2-dihexadec-9-enoyl-sn-glycerol 3-phosphate in the cytosol. 1-hexadec-7-enoyl-sn-glycerol 3-phosphate O-acyltransferase (n-C16:1) (EC 2.3.1.51), no gene assigned.
- CTP + H+ + 1,2-dihexadec-9-enoyl-sn-glycerol 3-phosphate → CDP-1,2-dihexadec-9-enoylglycerol + Diphosphate in the cytosol. CDP-diacylglycerol synthetase (n-C16:1) (EC 2.7.7.41), encoded by WP_083946352.1.
- CDP-1,2-dihexadec-9-enoylglycerol + Glycerol 3-phosphate → CMP + H+ + Phosphatidylglycerophosphate (dihexadec-9-enoyl, n-C16:1) in the cytosol. Phosphatidylglycerol synthase (n-C16:1) (EC 2.7.8.5), no gene assigned.
- H2O + Phosphatidylglycerophosphate (dihexadec-9-enoyl, n-C16:1) → Phosphatidylglycerol (dihexadec-9-enoyl, n-C16:1) + Phosphate in the cytosol. Phosphatidylglycerol phosphate phosphatase (n-C16:1) (EC 3.1.3.27), no gene assigned.
- H2O + Hexadecanoyl-phosphate (n-C16:1) → 2 H+ + Hexadecenoate (n-C16:1) + Phosphate in the cytosol. Acylphosphatase (C16:1), encoded by WP_067632612.1.
- 2-Acyl-sn-glycero-3-phosphoethanolamine (n-C16:1) + ATP + Hexadecenoate (n-C16:1) → AMP + Phosphatidylethanolamine (dihexadec-9enoyl, n-C16:1) + Diphosphate in the cytosol. 2-acyl-glycerophospho-ethanolamine acyltransferase (n-C16:1), no gene assigned.
- H+ + Octadecanoyl-ACP (n-C18:0ACP) + Phosphate → Acyl carrier protein + Octadecanoyl-phosphate (n-C18:0) in the cytosol. Acyl-(acyl carrier protein):phosphate acyltransferase (C18:0), encoded by WP_083947082.1.
- Glycerol 3-phosphate + Octadecanoyl-phosphate (n-C18:0) → 1-octadecanoyl-sn-glycerol 3-phosphate + H+ + Phosphate in the cytosol. Acyl-phosphate:glycerol-3-phosphate acyltransferase (C18:0), encoded by WP_067635925.1.
- 1-octadecanoyl-sn-glycerol 3-phosphate + Octadecanoyl-ACP (n-C18:0ACP) → Acyl carrier protein + 1,2-dioctadecanoyl-sn-glycerol 3-phosphate in the cytosol. 1-octadecanoyl-sn-glycerol 3-phosphate O-acyltransferase (n-C18:0) (EC 2.3.1.51), no gene assigned.
- CTP + H+ + 1,2-dioctadecanoyl-sn-glycerol 3-phosphate → CDP-1,2-dioctadecanoylglycerol + Diphosphate in the cytosol. CDP-diacylglycerol synthetase (n-C18:0) (EC 2.7.7.41), encoded by WP_083946352.1.
- CDP-1,2-dioctadecanoylglycerol + Glycerol 3-phosphate → CMP + H+ + Phosphatidylglycerophosphate (dioctadecanoyl, n-C18:0) in the cytosol. Phosphatidylglycerol synthase (n-C18:0) (EC 2.7.8.5), no gene assigned.
- H2O + Phosphatidylglycerophosphate (dioctadecanoyl, n-C18:0) → Phosphatidylglycerol (dioctadecanoyl, n-C18:0) + Phosphate in the cytosol. Phosphatidylglycerol phosphate phosphatase (n-C18:0) (EC 3.1.3.27), no gene assigned.
- H2O + Octadecanoyl-phosphate (n-C18:0) → 2 H+ + Octadecanoate (n-C18:0) + Phosphate in the cytosol. Acylphosphatase (C18:0), encoded by WP_067632612.1.
- 2-Acyl-sn-glycero-3-phosphoethanolamine (n-C18:0) + ATP + Octadecanoate (n-C18:0) → AMP + Phosphatidylethanolamine (dioctadecanoyl, n-C18:0) + Diphosphate in the cytosol. 2-acyl-glycerophospho-ethanolamine acyltransferase (n-C18:0) (EC 2.3.1.40), no gene assigned.
- H+ + Cis-octadec-11-enoyl-[acyl-carrier protein] (n-C18:1) + Phosphate → Acyl carrier protein + Octadecanoyl-phosphate (n-C18:1) in the cytosol. Acyl-(acyl carrier protein):phosphate acyltransferase (C18:1), encoded by WP_083947082.1.
- Glycerol 3-phosphate + Octadecanoyl-phosphate (n-C18:1) → 1-octadec-11-enoyl-sn-glycerol 3-phosphate + H+ + Phosphate in the cytosol. Acyl-phosphate:glycerol-3-phosphate acyltransferase (C18:1), encoded by WP_067635925.1.
- 1-octadec-11-enoyl-sn-glycerol 3-phosphate + Cis-octadec-11-enoyl-[acyl-carrier protein] (n-C18:1) → Acyl carrier protein + 1,2-dioctadec-11-enoyl-sn-glycerol 3-phosphate in the cytosol. 1-octadec-7-enoyl-sn-glycerol 3-phosphate O-acyltransferase (n-C18:1) (EC 2.3.1.51), no gene assigned.
- CTP + H+ + 1,2-dioctadec-11-enoyl-sn-glycerol 3-phosphate → CDP-1,2-dioctadec-11-enoylglycerol + Diphosphate in the cytosol. CDP-diacylglycerol synthetase (n-C18:1) (EC 2.7.7.41), encoded by WP_083946352.1.
- CDP-1,2-dioctadec-11-enoylglycerol + Glycerol 3-phosphate → CMP + H+ + Phosphatidylglycerophosphate (dioctadec-11-enoyl, n-C18:1) in the cytosol. Phosphatidylglycerol synthase (n-C18:1) (EC 2.7.8.5), no gene assigned.
- H2O + Phosphatidylglycerophosphate (dioctadec-11-enoyl, n-C18:1) → Phosphatidylglycerol (dioctadec-11-enoyl, n-C18:1) + Phosphate in the cytosol. Phosphatidylglycerol phosphate phosphatase (n-C18:1) (EC 3.1.3.27), no gene assigned.
- H2O + Octadecanoyl-phosphate (n-C18:1) → 2 H+ + Octadecenoate (n-C18:1) + Phosphate in the cytosol. Acylphosphatase (C18:1), encoded by WP_067632612.1.
- 1,2-Diacyl-sn-glycerol (didodecanoyl, n-C12:0) + ATP → ADP + H+ + 1,2-didodecanoyl-sn-glycerol 3-phosphate in the cytosol. Diacylglycerol kinase (n-C12:0), encoded by WP_067633767.1.
- 1,2-Diacyl-sn-glycerol (ditetradecanoyl, n-C14:0) + ATP → ADP + H+ + 1,2-ditetradecanoyl-sn-glycerol 3-phosphate in the cytosol. Diacylglycerol kinase (n-C14:0), encoded by WP_067633767.1.
- 1,2-Diacyl-sn-glycerol (ditetradec-7-enoyl, n-C14:1) + ATP → ADP + H+ + 1,2-ditetradec-7-enoyl-sn-glycerol 3-phosphate in the cytosol. Diacylglycerol kinase (n-C14:1), encoded by WP_067633767.1.
- CTP + H+ + 1,2-ditetradec-7-enoyl-sn-glycerol 3-phosphate → CDP-1,2-ditetradec-7-enoylglycerol + Diphosphate in the cytosol. CDP-diacylglycerol synthetase (n-C14:1) (EC 2.7.7.41), no gene assigned.
- CDP-1,2-ditetradec-7-enoylglycerol + Glycerol 3-phosphate → CMP + H+ + Phosphatidylglycerophosphate (ditetradec-7-enoyl, n-C14:1) in the cytosol. Phosphatidylglycerol synthase (n-C14:1), no gene assigned.
- 1,2-Diacyl-sn-glycerol (dihexadec-9-enoyl, n-C16:1) + ATP → ADP + H+ + 1,2-dihexadec-9-enoyl-sn-glycerol 3-phosphate in the cytosol. Diacylglycerol kinase (n-C16:1), encoded by WP_067633767.1.
- 2-Acyl-sn-glycero-3-phosphoethanolamine (n-C16:0) + H2O → Sn-Glycero-3-phosphoethanolamine + H+ + Hexadecanoate (n-C16:0) in the cytosol. Lysophospholipase L2 (2-acylglycerophosphoethanolamine, n-C16:0) (EC 3.1.1.5), encoded by WP_067639077.1.
- Sn-Glycero-3-phosphoethanolamine + H2O → Ethanolamine + Glycerol 3-phosphate + H+ in the cytosol. Glycerophosphodiester phosphodiesterase (Glycerophosphoethanolamine) (EC 3.1.4.46), encoded by WP_067629946.1 or WP_067633824.1 or WP_067638175.1 or WP_083947186.1.
- Dodecanoyl-ACP (n-C12:0ACP) + Glycerol 3-phosphate → 1-dodecanoyl-sn-glycerol 3-phosphate + Acyl carrier protein in the cytosol. Glycerol-3-phosphate acyltransferase (C12:0) (EC 2.3.1.15), encoded by WP_083947082.1.
- Glycerol 3-phosphate + Myristoyl-ACP (n-C14:0ACP) → 1-tetradecanoyl-sn-glycerol 3-phosphate + Acyl carrier protein in the cytosol. Glycerol-3-phosphate acyltransferase (C14:0) (EC 2.3.1.15), encoded by WP_083947082.1.
- Glycerol 3-phosphate + Palmitoyl-ACP (n-C16:0ACP) → 1-hexadecanoyl-sn-glycerol 3-phosphate + Acyl carrier protein in the cytosol. Glycerol-3-phosphate acyltransferase (C16:0) (EC 2.3.1.15), encoded by WP_083947082.1.
- Glycerol 3-phosphate + Cis-hexadec-9-enoyl-[acyl-carrier protein] (n-C16:1) → 1-hexadec-9-enoyl-sn-glycerol 3-phosphate + Acyl carrier protein in the cytosol. Glycerol-3-phosphate acyltransferase (C16:1) (EC 2.3.1.15), encoded by WP_083947082.1.
- Glycerol 3-phosphate + Octadecanoyl-ACP (n-C18:0ACP) → 1-octadecanoyl-sn-glycerol 3-phosphate + Acyl carrier protein in the cytosol. Glycerol-3-phosphate acyltransferase (C18:0) (EC 2.3.1.15), encoded by WP_083947082.1.
- Glycerol 3-phosphate + Cis-octadec-11-enoyl-[acyl-carrier protein] (n-C18:1) → 1-octadec-11-enoyl-sn-glycerol 3-phosphate + Acyl carrier protein in the cytosol. Glycerol-3-phosphate acyltransferase (C18:1) (EC 2.3.1.15), encoded by WP_083947082.1.
- Glycerol 3-phosphate + NAD+ ⇌ Dihydroxyacetone phosphate + H+ + NADH in the cytosol. Glycerol-3-phosphate dehydrogenase (NAD) (EC 1.1.1.94), encoded by WP_067629517.1 or WP_067632618.1 or WP_067633355.1 or WP_067635710.1.
- H2O + Phosphatidylglycerophosphate (ditetradec-7-enoyl, n-C14:1) → Phosphatidylglycerol (ditetradec-7-enoyl, n-C14:1) + Phosphate in the periplasm. Phosphatidylglycerol phosphate phosphatase (periplasm, n-C14:1), no gene assigned.
- 2 Phosphatidylglycerol (ditetradec-7-enoyl, n-C14:1) ⇌ Cardiolipin (tetratetradec-7-enoyl, n-C14:1) + Glycerol in the periplasm. Cardiolipin synthase (periplasmic, n-C14:1), encoded by WP_067631200.1.
- Cardiolipin (tetratetradec-7-enoyl, n-C14:1) + H2O → H+ + 1,2-ditetradec-7-enoyl-sn-glycerol 3-phosphate + Phosphatidylglycerol (ditetradec-7-enoyl, n-C14:1) in the periplasm. Cardiolipin hydrolase (periplasm, n-C14:1), no gene assigned.
- H2O + 1,2-ditetradec-7-enoyl-sn-glycerol 3-phosphate → 1,2-Diacyl-sn-glycerol (ditetradec-7-enoyl, n-C14:1) + Phosphate in the periplasm. Phosphatidate phosphatase (periplasmic, n-C14:1), no gene assigned.
- H2O + Phosphatidylglycerol (ditetradec-7-enoyl, n-C14:1) → 2-Acyl-sn-glycero-3-phosphoglycerol (n-C14:1) + H+ + Tetradecenoate (n-C14:1) in the periplasm. Phospholipase A1 (phosphatidylglycerol, n-C14:1) (periplasm), no gene assigned.
- 2 Phosphatidylglycerol (didodecanoyl, n-C12:0) ⇌ Cardiolipin (tetradodecanoyl, n-C12:0) + Glycerol in the periplasm. Cardiolipin synthase (periplasmic, n-C12:0), encoded by WP_067631200.1.
- Cardiolipin (tetradodecanoyl, n-C12:0) + H2O → H+ + 1,2-didodecanoyl-sn-glycerol 3-phosphate + Phosphatidylglycerol (didodecanoyl, n-C12:0) in the periplasm. Cardiolipin hydrolase (periplasm, n-C12:0), no gene assigned.
- H2O + 1,2-didodecanoyl-sn-glycerol 3-phosphate → 1,2-Diacyl-sn-glycerol (didodecanoyl, n-C12:0) + Phosphate in the periplasm. Phosphatidate phosphatase (periplasmic, n-C12:0), no gene assigned.
- H2O + 1,2-didodecanoyl-sn-glycerol 3-phosphate → 1-dodecanoyl-sn-glycerol 3-phosphate + Dodecanoate (n-C12:0) + H+ in the periplasm. Phospholipase A2 (phosphatidate, n-C12:0) (periplasm) (EC 3.1.1.4), no gene assigned.
- 1-dodecanoyl-sn-glycerol 3-phosphate + H2O → Dodecanoate (n-C12:0) + Glycerol 3-phosphate + H+ in the periplasm. Lysophospholipase L1 (2-acylglycerophosphotidate, n-C12:0) (periplasm) (EC 3.1.1.5), no gene assigned.
- 2 Phosphatidylglycerol (ditetradecanoyl, n-C14:0) ⇌ Cardiolipin (tetratetradecanoyl, n-C14:0) + Glycerol in the periplasm. Cardiolipin synthase (periplasmic, n-C14:0), encoded by WP_067631200.1.
- Cardiolipin (tetratetradecanoyl, n-C14:0) + H2O → H+ + 1,2-ditetradecanoyl-sn-glycerol 3-phosphate + Phosphatidylglycerol (ditetradecanoyl, n-C14:0) in the periplasm. Cardiolipin hydrolase (periplasm, n-C14:0), no gene assigned.
- H2O + 1,2-ditetradecanoyl-sn-glycerol 3-phosphate → 1,2-Diacyl-sn-glycerol (ditetradecanoyl, n-C14:0) + Phosphate in the periplasm. Phosphatidate phosphatase (periplasmic, n-C14:0), no gene assigned.
- H2O + 1,2-ditetradecanoyl-sn-glycerol 3-phosphate → 1-tetradecanoyl-sn-glycerol 3-phosphate + H+ + Tetradecanoate (n-C14:0) in the periplasm. Phospholipase A2 (phosphatidate, n-C14:0) (periplasm) (EC 3.1.1.4), no gene assigned.
- 1-tetradecanoyl-sn-glycerol 3-phosphate + H2O → Glycerol 3-phosphate + H+ + Tetradecanoate (n-C14:0) in the periplasm. Lysophospholipase L1 (2-acylglycerophosphotidate, n-C14:0) (periplasm) (EC 3.1.1.5), no gene assigned.
- 2 Phosphatidylglycerol (dihexadecanoyl, n-C16:0) ⇌ Cardiolipin (tetrahexadecanoyl, n-C16:0) + Glycerol in the periplasm. Cardiolipin synthase (periplasmic, n-C16:0), encoded by WP_067631200.1.
- Cardiolipin (tetrahexadecanoyl, n-C16:0) + H2O → H+ + 1,2-dihexadecanoyl-sn-glycerol 3-phosphate + Phosphatidylglycerol (dihexadecanoyl, n-C16:0) in the periplasm. Cardiolipin hydrolase (periplasm, n-C16:0), no gene assigned.
- H2O + 1,2-dihexadecanoyl-sn-glycerol 3-phosphate → 1-hexadecanoyl-sn-glycerol 3-phosphate + H+ + Hexadecanoate (n-C16:0) in the periplasm. Phospholipase A2 (phosphatidate, n-C16:0) (periplasm) (EC 3.1.1.4), no gene assigned.
- 1-hexadecanoyl-sn-glycerol 3-phosphate + H2O → Glycerol 3-phosphate + H+ + Hexadecanoate (n-C16:0) in the periplasm. Lysophospholipase L1 (2-acylglycerophosphotidate, n-C16:0) (periplasm) (EC 3.1.1.5), no gene assigned.
- 2 Phosphatidylglycerol (dihexadec-9-enoyl, n-C16:1) ⇌ Cardiolipin (tetrahexadec-9-enoyl, n-C16:1) + Glycerol in the periplasm. Cardiolipin synthase (periplasmic, n-C16:1), encoded by WP_067631200.1.
- Cardiolipin (tetrahexadec-9-enoyl, n-C16:1) + H2O → H+ + 1,2-dihexadec-9-enoyl-sn-glycerol 3-phosphate + Phosphatidylglycerol (dihexadec-9-enoyl, n-C16:1) in the periplasm. Cardiolipin hydrolase (periplasm, n-C16:1), no gene assigned.
- H2O + 1,2-dihexadec-9-enoyl-sn-glycerol 3-phosphate → 1,2-Diacyl-sn-glycerol (dihexadec-9-enoyl, n-C16:1) + Phosphate in the periplasm. Phosphatidate phosphatase (periplasmic, n-C16:1), no gene assigned.
- H2O + 1,2-dihexadec-9-enoyl-sn-glycerol 3-phosphate → 1-hexadec-9-enoyl-sn-glycerol 3-phosphate + H+ + Hexadecenoate (n-C16:1) in the periplasm. Phospholipase A2 (phosphatidate, n-C16:1) (periplasm), no gene assigned.
- 1-hexadec-9-enoyl-sn-glycerol 3-phosphate + H2O → Glycerol 3-phosphate + H+ + Hexadecenoate (n-C16:1) in the periplasm. Lysophospholipase L1 (2-acylglycerophosphotidate, n-C16:1) (periplasm), no gene assigned.
- 2 Phosphatidylglycerol (dioctadecanoyl, n-C18:0) ⇌ Cardiolipin (tetraoctadecanoyl, n-C18:0) + Glycerol in the periplasm. Cardiolipin synthase (periplasmic, n-C18:0), encoded by WP_067631200.1.
- Cardiolipin (tetraoctadecanoyl, n-C18:0) + H2O → H+ + 1,2-dioctadecanoyl-sn-glycerol 3-phosphate + Phosphatidylglycerol (dioctadecanoyl, n-C18:0) in the periplasm. Cardiolipin hydrolase (periplasm, n-C18:0), no gene assigned.
- H2O + 1,2-dioctadecanoyl-sn-glycerol 3-phosphate → 1-octadecanoyl-sn-glycerol 3-phosphate + H+ + Octadecanoate (n-C18:0) in the periplasm. Phospholipase A2 (phosphatidate, n-C18:0) (periplasm) (EC 3.1.1.4), no gene assigned.
- 1-octadecanoyl-sn-glycerol 3-phosphate + H2O → Glycerol 3-phosphate + H+ + Octadecanoate (n-C18:0) in the periplasm. Lysophospholipase L1 (2-acylglycerophosphotidate, n-C18:0) (periplasm) (EC 3.1.1.5), no gene assigned.
- 2 Phosphatidylglycerol (dioctadec-11-enoyl, n-C18:1) ⇌ Cardiolipin (tetraoctadec-11-enoyl, n-C18:1) + Glycerol in the periplasm. Cardiolipin synthase (periplasmic, n-C18:1), encoded by WP_067631200.1.
- Cardiolipin (tetraoctadec-11-enoyl, n-C18:1) + H2O → H+ + 1,2-dioctadec-11-enoyl-sn-glycerol 3-phosphate + Phosphatidylglycerol (dioctadec-11-enoyl, n-C18:1) in the periplasm. Cardiolipin hydrolase (periplasm, n-C18:1), no gene assigned.
- H2O + 1,2-dioctadec-11-enoyl-sn-glycerol 3-phosphate → 1-octadec-11-enoyl-sn-glycerol 3-phosphate + H+ + Octadecenoate (n-C18:1) in the periplasm. Phospholipase A2 (phosphatidate, n-C18:1) (periplasm), no gene assigned.
- 1-octadec-11-enoyl-sn-glycerol 3-phosphate + H2O → Glycerol 3-phosphate + H+ + Octadecenoate (n-C18:1) in the periplasm. Lysophospholipase L1 (2-acylglycerophosphotidate, n-C18:1) (periplasm), no gene assigned.
- H2O + Phosphatidylglycerophosphate (dihexadecanoyl, n-C16:0) → Phosphatidylglycerol (dihexadecanoyl, n-C16:0) + Phosphate in the periplasm. Phosphatidylglycerol phosphate phosphatase (periplasm, n-C16:0) (EC 3.1.3.27), no gene assigned.
- H2O + Phosphatidylglycerophosphate (dioctadecanoyl, n-C18:0) → Phosphatidylglycerol (dioctadecanoyl, n-C18:0) + Phosphate in the periplasm. Phosphatidylglycerol phosphate phosphatase (periplasm, n-C18:0) (EC 3.1.3.27), no gene assigned.
- H2O + Phosphatidylglycerophosphate (dioctadec-11-enoyl, n-C18:1) → Phosphatidylglycerol (dioctadec-11-enoyl, n-C18:1) + Phosphate in the periplasm. Phosphatidylglycerol phosphate phosphatase (periplasm, n-C18:1) (EC 3.1.3.27), no gene assigned.
- H2O + Phosphatidylethanolamine (didodecanoyl, n-C12:0) → 2-Acyl-sn-glycero-3-phosphoethanolamine (n-C12:0) + Dodecanoate (n-C12:0) + H+ in the periplasm. Phospholipase A1 (phosphatidylethanolamine, n-C12:0) (periplasm), no gene assigned.
- H2O + Phosphatidylethanolamine (ditetradecanoyl, n-C14:0) → 2-Acyl-sn-glycero-3-phosphoethanolamine (n-C14:0) + H+ + Tetradecanoate (n-C14:0) in the periplasm. Phospholipase A1 (phosphatidylethanolamine, n-C14:0) (periplasm), no gene assigned.
- H2O + Phosphatidylethanolamine (ditetradec-7-enoyl, n-C14:1) → 2-Acyl-sn-glycero-3-phosphoethanolamine (n-C14:1) + H+ + Tetradecenoate (n-C14:1) in the periplasm. Phospholipase A1 (phosphatidylethanolamine, n-C14:1) (periplasm), no gene assigned.
- H2O + Phosphatidylethanolamine (dihexadecanoyl, n-C16:0) → 2-Acyl-sn-glycero-3-phosphoethanolamine (n-C16:0) + H+ + Hexadecanoate (n-C16:0) in the periplasm. Phospholipase A1 (phosphatidylethanolamine, n-C16:0) (periplasm) (EC 3.1.1.32), no gene assigned.
- H2O + Phosphatidylethanolamine (dihexadec-9enoyl, n-C16:1) → 2-Acyl-sn-glycero-3-phosphoethanolamine (n-C16:1) + H+ + Hexadecenoate (n-C16:1) in the periplasm. Phospholipase A1 (phosphatidylethanolamine, n-C16:1) (periplasm), no gene assigned.
- H2O + Phosphatidylethanolamine (dioctadecanoyl, n-C18:0) → 2-Acyl-sn-glycero-3-phosphoethanolamine (n-C18:0) + H+ + Octadecanoate (n-C18:0) in the periplasm. Phospholipase A1 (phosphatidylethanolamine, n-C18:0) (periplasm) (EC 3.1.1.32), no gene assigned.

Genes: WP_083947082.1, WP_083946328.1, WP_067635925.1, WP_067632612.1, WP_067631200.1, WP_067633767.1, WP_067635013.1, WP_083946352.1, WP_083946373.1, WP_067629517.1, WP_067632618.1, WP_067633355.1, WP_067635710.1, WP_067629946.1, WP_067633824.1, WP_067638175.1, WP_083947186.1, WP_067639077.1, WP_067628288.1, WP_067631915.1, WP_083947130.1

Subsystem: Glycerophospholipid metabolism